LPS lipid A biosynthesis in Motiliproteus coralliicola

Class: Bacterial outer membrane biogenesis. Proteins placed by automatic annotation (unreviewed entries).

Member: glucosamine-1-phosphate N-acetyltransferase (EC 2.3.1.157); UDP-N-acetylglucosamine diphosphorylase (EC 2.7.7.23). Genes: glmU (DV711_14520, A0A369WBY6)
  alpha-D-glucosamine 1-phosphate + acetyl-CoA = N-acetyl-alpha-D-glucosamine 1-phosphate + CoA + H(+) [RHEA:13725]
  N-acetyl-alpha-D-glucosamine 1-phosphate + UTP + H(+) = UDP-N-acetyl-alpha-D-glucosamine + diphosphate [RHEA:13509]
Member: UDP-3-O-(3-hydroxymyristoyl)glucosamine N-acyltransferase (EC 2.3.1.191). Genes: lpxD (DV711_17935, A0A369WB43)
  a UDP-3-O-[(3R)-3-hydroxyacyl]-alpha-D-glucosamine + a (3R)-hydroxyacyl-[ACP] = a UDP-2-N,3-O-bis[(3R)-3-hydroxyacyl]-alpha-D-glucosamine + holo-[ACP] + H(+) [RHEA:53836]
Member: lipid-A-disaccharide synthase (EC 2.4.1.182). Genes: lpxB (DV711_17950, A0A369WCV1)
  a lipid X + a UDP-2-N,3-O-bis[(3R)-3-hydroxyacyl]-alpha-D-glucosamine = a lipid A disaccharide + UDP + H(+) [RHEA:67828]
